Galactose metabolism in Paracoccus aminovorans HPD 2
Subsystem of EMBL GEMs Paracoccus aminovorans HPD 2, a genome-scale metabolic model of Paracoccus aminovorans HPD 2. It holds 3 reactions.
The model file names no subsystems; reactions are grouped by the subsystem or pathway that their identifiers have in BiGG, VMH, KEGG or MetaCyc, so a group may be only a fragment of its pathway.

- Alpha-D-Galactose 1-phosphate + H+ + UTP <=> Diphosphate + UDPgalactose in the cytosol. Galactose 1 phosphate uridylyltransferase (EC 2.7.7.64), no gene assigned.
- H2O + Tryptophanyl-beta-D-glucuronide => D-Glucuronate + H+ + L-Tryptophan in the cytosol. Beta-glucuronidase (tryptophanyl), no gene assigned.
- L-Tryptophan + UDP-D-glucuronate <=> UDP + Tryptophanyl-beta-D-glucuronide in the cytosol. Glucuronosyltransferase (tryptophanyl), no gene assigned.